Pathway: Carbapenem biosynthesis - Bisgaardia hudsonensis
KEGG pathway bhud00332
Organism: Bisgaardia hudsonensis (Prokaryotes > Bacteria > other Gammaproteobacteria > Bisgaardia)
Projected from a reference pathway through KEGG orthologs, so not all of it need apply to this organism.
Class: Metabolism > Biosynthesis of other secondary metabolites

[Reactions]
* L-Glutamate => L-Glutamyl 5-phosphate. ATP + L-Glutamate <=> ADP + L-Glutamyl 5-phosphate (R00239, EC 2.7.2.11). Catalysed by glutamate 5-kinase: A6A11_08325.
* L-Glutamyl 5-phosphate => L-Glutamate 5-semialdehyde. L-Glutamate 5-semialdehyde + Orthophosphate + NADP+ <=> L-Glutamyl 5-phosphate + NADPH + H+ (R03313, EC 1.2.1.41). Catalysed by glutamate-5-semialdehyde dehydrogenase: A6A11_02885.
